Organism: Caballeronia zhejiangensis. Proteins placed by automatic annotation (unreviewed entries).

Sub-pathway: L-valine from pyruvate
Step 1 of 4: acetolactate synthase (EC 2.2.1.6). Genes: BG60_14840 (A0A656QEP7), BG60_14845 (A0A656QET0)
  2 pyruvate + H(+) = (2S)-2-acetolactate + CO2 [RHEA:25249]
Step 2 of 4: ketol-acid reductoisomerase (NADP(+)) (EC 1.1.1.86); ketol-acid reductoisomerase [NAD(P)(+)] (EC 1.1.1.383). Genes: ilvC (BG60_14850, A0A656QIF7)
  (2R)-2,3-dihydroxy-3-methylbutanoate + NADP(+) = (2S)-2-acetolactate + NADPH + H(+) [RHEA:22068]
  (2R,3R)-2,3-dihydroxy-3-methylpentanoate + NADP(+) = (S)-2-ethyl-2-hydroxy-3-oxobutanoate + NADPH + H(+) [RHEA:13493]
Step 3 of 4: dihydroxy-acid dehydratase (EC 4.2.1.9). Genes: ilvD (BG60_03560, A0A656QSB0)
  (2R)-2,3-dihydroxy-3-methylbutanoate = 3-methyl-2-oxobutanoate + H2O [RHEA:24809]
  (2R,3R)-2,3-dihydroxy-3-methylpentanoate = (S)-3-methyl-2-oxopentanoate + H2O [RHEA:27694]
Step 3 of 4: dihydroxy-acid dehydratase (EC 4.2.1.9). Genes: ilvD (BG60_11515, A0A656QF20)
  (2R,3R)-2,3-dihydroxy-3-methylpentanoate = (S)-3-methyl-2-oxopentanoate + H2O [RHEA:27694]
  (2R)-2,3-dihydroxy-3-methylbutanoate = 3-methyl-2-oxobutanoate + H2O [RHEA:24809]
Step 4 of 4: branched-chain-amino-acid transaminase (EC 2.6.1.42). Genes: ilvE (BG60_14415, A0A656QQQ5)
  L-leucine + 2-oxoglutarate = 4-methyl-2-oxopentanoate + L-glutamate [RHEA:18321]
  L-valine + 2-oxoglutarate = 3-methyl-2-oxobutanoate + L-glutamate [RHEA:24813]
  L-isoleucine + 2-oxoglutarate = (S)-3-methyl-2-oxopentanoate + L-glutamate [RHEA:24801]

Pathway: L-valine biosynthesis (amino-acid biosynthesis) in Caballeronia zhejiangensis.
